Organism: Galdieria sulphuraria
Source: MapMan bin assignment (Mercator4 X4, Ensembl Plants 39)

Catalytic alpha subunit (1):
Gasu_59750

Regulatory beta subunit (1):
Gasu_11450

MapMan bin: Protein modification > phosphorylation > CMGC kinase superfamily > CK-II kinase
Identifier: 18.8.3.9
Parent bin: Protein modification > phosphorylation > CMGC kinase superfamily
Child terms with annotated genes: Protein modification > phosphorylation > CMGC kinase superfamily > CK-II kinase > catalytic alpha subunit (1); Protein modification > phosphorylation > CMGC kinase superfamily > CK-II kinase > regulatory beta subunit (1)
